Pathway: Glutathione metabolism - Rhodospirillum rubrum ATCC 11170
KEGG pathway rru00480
Organism: Rhodospirillum rubrum ATCC 11170 (Prokaryotes > Bacteria > Alphaproteobacteria > Rhodospirillum)
The steps and any description are KEGG's general ones. This genome's genes are matched to them by orthology.
Class: Metabolism > Metabolism of other amino acids

[Glutathione biosynthesis, glutamate => glutathione (module M00118, complete in this genome)]
1. L-Glutamate => gamma-L-Glutamyl-L-cysteine. ATP + L-Glutamate + L-Cysteine <=> ADP + Orthophosphate + gamma-L-Glutamyl-L-cysteine (R00894, EC 6.3.2.2). Catalysed by glutamate---cysteine ligase: Rru_A0570; glutamate---cysteine ligase / carboxylate-amine ligase: Rru_A2462.
2. gamma-L-Glutamyl-L-cysteine => Glutathione. ATP + gamma-L-Glutamyl-L-cysteine + Glycine <=> ADP + Orthophosphate + Glutathione (R00497, EC 6.3.2.3). Catalysed by glutathione synthase: Rru_A3690.

[Further reactions]
- 5-Oxoproline => L-Glutamate. ATP + 5-Oxoproline + 2 H2O <=> ADP + Orthophosphate + L-Glutamate (R00251, EC 3.5.2.9). Catalysed by 5-oxoprolinase (ATP-hydrolysing) subunit A: Rru_A1504.
- NADPH + Glutathione disulfide => NADP+ + Glutathione. 2 Glutathione + NADP+ <=> Glutathione disulfide + NADPH + H+ (R00115, EC 1.8.1.7). Catalysed by glutathione reductase (NADPH): Rru_A0682.
- Glutathione => Glutathione disulfide. Hydrogen peroxide + 2 Glutathione <=> Glutathione disulfide + 2 H2O (R00274, EC 1.11.1.9). Catalysed by glutathione peroxidase: Rru_A0020, Rru_A1863.
- Glutathione => Cys-Gly + L-Glutamate. Glutathione + H2O <=> Cys-Gly + L-Glutamate (R00494, EC 3.4.19.13). Catalysed by gamma-glutamyltranspeptidase / glutathione hydrolase: Rru_A0385, Rru_A1349, Rru_A2424.
- Cys-Gly => Glycine + L-Cysteine. Cys-Gly + H2O <=> L-Cysteine + Glycine (R00899, EC 3.4.11.1). Catalysed by leucyl aminopeptidase: Rru_A0138, Rru_A0454, Rru_A2173.
- Glutathione + L-Amino acid => (5-L-Glutamyl)-L-amino acid + Cys-Gly. Glutathione + L-Amino acid <=> Cys-Gly + (5-L-Glutamyl)-L-amino acid (R01262, EC 2.3.2.2). Catalysed by gamma-glutamyltranspeptidase / glutathione hydrolase: Rru_A0385, Rru_A1349, Rru_A2424.
- Spermidine + Glutathione => Glutathionylspermidine. ATP + Glutathione + Spermidine <=> ADP + Orthophosphate + Glutathionylspermidine (R01917, EC 6.3.1.8). Catalysed by glutathionylspermidine amidase/synthetase: Rru_A3723.
- Glutathionylspermidine => Spermidine + Glutathione. Glutathionylspermidine + H2O <=> Glutathione + Spermidine (R01918, EC 3.5.1.78). Catalysed by glutathionylspermidine amidase/synthetase: Rru_A3723.
- RX + Glutathione => R-S-Glutathione. RX + Glutathione <=> Halide + R-S-Glutathione (R03522, EC 2.5.1.18). Catalysed by glutathione S-transferase: Rru_A0022, Rru_A3193, Rru_A3675.
- R-S-Glutathione => R-S-Cysteinylglycine + L-Glutamate. R-S-Glutathione + H2O <=> R-S-Cysteinylglycine + L-Glutamate (R03916, EC 2.3.2.2). Catalysed by gamma-glutamyltranspeptidase / glutathione hydrolase: Rru_A0385, Rru_A1349, Rru_A2424.
- R-S-Cysteinylglycine => S-Substituted L-cysteine + Glycine. R-S-Cysteinylglycine + H2O <=> S-Substituted L-cysteine + Glycine (R04951, EC 3.4.11.1). Catalysed by leucyl aminopeptidase: Rru_A0138, Rru_A0454, Rru_A2173.
- Glutathione <=> Cys-Gly + 5-Oxoproline (R11861, EC 4.3.2.7). Catalysed by glutathione-specific gamma-glutamylcyclotransferase: Rru_A2776, Rru_A3259.
- Glutathione => Glutathione disulfide. 2 Glutathione + ROOH <=> Glutathione disulfide + H2O + ROH (R12578, EC 1.11.1.27). Catalysed by glutaredoxin/glutathione-dependent peroxiredoxin: Rru_A3057.
- NADP+ => NADPH. Isocitrate + NADP+ <=> 2-Oxoglutarate + CO2 + NADPH + H+ (R00267, EC 1.1.1.42). Catalysed by isocitrate dehydrogenase: Rru_A0356.
- L-Ornithine => Putrescine. L-Ornithine <=> Putrescine + CO2 (R00670, EC 4.1.1.17). Catalysed by ornithine decarboxylase: Rru_A1693.
- Putrescine => Spermidine. S-Adenosylmethioninamine + Putrescine <=> 5'-Methylthioadenosine + Spermidine (R01920, EC 2.5.1.16). Catalysed by spermidine synthase: Rru_A1691.
- Cadaverine => Aminopropylcadaverine. S-Adenosylmethioninamine + Cadaverine <=> 5'-Methylthioadenosine + Aminopropylcadaverine (R08359, EC 2.5.1.16). Catalysed by spermidine synthase: Rru_A1691.

[Modules complete in this genome]
- Glutathione biosynthesis, glutamate => glutathione (M00118)
